One subsystem of 61621 (GEMsforTrophicLevels), a genome-scale metabolic model of Rhinopithecus bieti: 9 reactions and 6 genes.

- PC-LD pool + retinol -> 2-lysolecithin pool + retinyl-ester in the cytosol. Lecithin Retinol Acyltransferase, encoded by LRAT. PMID 14596594, 1503811, 15474300.
- 11-cis-retinol + PC-LD pool -> 2-lysolecithin pool + retinyl-ester in the cytosol. Lecithin Retinol Acyltransferase (11-Cis) (EC 1.14.14.1), no gene assigned. PMID 1503811.
- 9-cis-retinol + PC-LD pool -> 2-lysolecithin pool + Fatty Acid 9-Cis-Retinol in the cytosol. Lecithin Retinol Acyltransferase (9-Cis) (EC 5.4.99.7), no gene assigned. PMID 1503811.
- 9-cis-retinol + NADP+ -> 9-cis-retinal + H+ + NADPH in the cytosol. Retinol Dehydrogenase (9-Cis, NADPH) (EC 1.1.1.105), encoded by RDH12 or RDH14 or RDH13 or LOC108538388 or RDH11. PMID 12226107, 12372410, 12435598, 1503811, 15258582, 15322982.
- 9-cis-retinal + H+ + NADPH + O2 -> 4-OH-retinal + H2O + NADP+ in the cytosol. RE1906 (EC 2.5.1.18), no gene assigned. PMID 9647871.
- 11-cis-retinal + H+ + NADPH + O2 -> 4-OH-9-cis-retinal + H2O + NADP+ in the cytosol. RE1905 (EC 2.5.1.18), no gene assigned. PMID 9647871.
- H2O + 2 NAD+ + Vitamin A2 <-> 3 H+ + 2 NADH + All-Trans-3,4-Didehydroretinoate in the cytosol. RE2152 (EC 1.14.99.1), no gene assigned. PMID 9647871.
- 13,14-Epoxy-Retinol <-> 14-Hydroxy-4,14-Retro-Retinol in the cytosol. RE2250 (EC 2.1.1.6), no gene assigned. PMID 9647871.
- H2O + 13,14-Epoxy-Retinol <-> 13,14-Dihydroxy-Retinol in the cytosol. RE2452, no gene assigned. PMID 7642543.

Subsystem: Vitamin A metabolism